EMBL GEMs Chryseobacterium taihuense CGMCC 1 10941: Mannan Metabolism
Organism: Chryseobacterium taihuense CGMCC 1 10941
3 reactions and 1 gene.
The model file names no subsystems; reactions are grouped by the subsystem or pathway that their identifiers have in BiGG, VMH, KEGG or MetaCyc, so a group may be only a fragment of its pathway.

1. Mannase (MANA3)
   H2O + Mannotetraose → D-Mannose + Mannotriose (beta-1,4)  (cytosol)
   Genes: WP_089743005.1

2. Mannase (MANA2)
   H2O + Mannotriose (beta-1,4) → D-Mannose + Mannobiose (beta-1,4)  (cytosol)
   Genes: WP_089743005.1

3. Mannase (MANA1)
   H2O + Mannobiose (beta-1,4) → 2 D-Mannose  (cytosol)
   Genes: WP_089743005.1